L-histidine biosynthesis in Erythrobacter longus

Class: Amino-acid biosynthesis. Proteins placed by automatic annotation (unreviewed entries).

Sub-pathway: L-histidine from 5-phospho-alpha-D-ribose 1-diphosphate
Step 1 of 9: ATP phosphoribosyltransferase (EC 2.4.2.17). Genes: hisG (EH31_07365, A0A074MG65)
  1-(5-phospho-beta-D-ribosyl)-ATP + diphosphate = 5-phospho-alpha-D-ribose 1-diphosphate + ATP [RHEA:18473]
Step 2 of 9: phosphoribosyl-ATP diphosphatase (EC 3.6.1.31). Genes: hisE (EH31_05670, A0A074MH76)
  1-(5-phospho-beta-D-ribosyl)-ATP + H2O = 1-(5-phospho-beta-D-ribosyl)-5'-AMP + diphosphate + H(+) [RHEA:22828]
Step 3 of 9: phosphoribosyl-AMP cyclohydrolase (EC 3.5.4.19); phosphoribosyl-ATP diphosphatase (EC 3.6.1.31). Genes: hisI (EH31_01645, A0A074MHQ0)
  1-(5-phospho-beta-D-ribosyl)-5'-AMP + H2O = 1-(5-phospho-beta-D-ribosyl)-5-[(5-phospho-beta-D-ribosylamino)methylideneamino]imidazole-4-carboxamide [RHEA:20049]
  1-(5-phospho-beta-D-ribosyl)-ATP + H2O = 1-(5-phospho-beta-D-ribosyl)-5'-AMP + diphosphate + H(+) [RHEA:22828]
Step 4 of 9: 1-(5-phosphoribosyl)-5-[(5-phosphoribosylamino)methylideneamino]imidazole-4-carboxamide isomerase (EC 5.3.1.16). Genes: hisA (EH31_05685, A0A074MJY7)
  1-(5-phospho-beta-D-ribosyl)-5-[(5-phospho-beta-D-ribosylamino)methylideneamino]imidazole-4-carboxamide = 5-[(5-phospho-1-deoxy-D-ribulos-1-ylimino)methylamino]-1-(5-phospho-beta-D-ribosyl)imidazole-4-carboxamide [RHEA:15469]
Step 5 of 9: imidazole glycerol-phosphate synthase (EC 4.3.2.10). Genes: hisF (EH31_05675, A0A074MBK0)
  5-[(5-phospho-1-deoxy-D-ribulos-1-ylimino)methylamino]-1-(5-phospho-beta-D-ribosyl)imidazole-4-carboxamide + L-glutamine = D-erythro-1-(imidazol-4-yl)glycerol 3-phosphate + 5-amino-1-(5-phospho-beta-D-ribosyl)imidazole-4-carboxamide + L-glutamate + H(+) [RHEA:24793]
Step 5 of 9: imidazole glycerol-phosphate synthase (EC 4.3.2.10); glutaminase (EC 3.5.1.2). Genes: hisH (EH31_05690, A0A074MFE4)
  5-[(5-phospho-1-deoxy-D-ribulos-1-ylimino)methylamino]-1-(5-phospho-beta-D-ribosyl)imidazole-4-carboxamide + L-glutamine = D-erythro-1-(imidazol-4-yl)glycerol 3-phosphate + 5-amino-1-(5-phospho-beta-D-ribosyl)imidazole-4-carboxamide + L-glutamate + H(+) [RHEA:24793]
  L-glutamine + H2O = L-glutamate + NH4(+) [RHEA:15889]
Step 6 of 9: imidazoleglycerol-phosphate dehydratase (EC 4.2.1.19). Genes: hisB (EH31_05695, A0A074MH81)
  D-erythro-1-(imidazol-4-yl)glycerol 3-phosphate = 3-(imidazol-4-yl)-2-oxopropyl phosphate + H2O [RHEA:11040]
Step 7 of 9: histidinol-phosphate transaminase (EC 2.6.1.9). Genes: hisC (EH31_14365, A0A074M3M7)
  L-histidinol phosphate + 2-oxoglutarate = 3-(imidazol-4-yl)-2-oxopropyl phosphate + L-glutamate [RHEA:23744]
Step 9 of 9: histidinol dehydrogenase (EC 1.1.1.23). Genes: hisD (EH31_07370, A0A074MBL3)
  L-histidinol + 2 NAD(+) + H2O = L-histidine + 2 NADH + 3 H(+) [RHEA:20641]
